Inositol phosphate metabolism - Candidatus Thiothrix anitrata
KEGG pathway tani00562
Organism: Candidatus Thiothrix anitrata (Prokaryotes > Bacteria > other Gammaproteobacteria > Thiothrix)
Genes are placed on KEGG's reference pathway by orthology. The organism may not use every step.
Class: Metabolism > Carbohydrate metabolism

Reactions:
1D-myo-Inositol 3-phosphate => myo-Inositol. 1D-myo-Inositol 3-phosphate + H2O <=> myo-Inositol + Orthophosphate (R01187, EC 3.1.3.25). Catalysed by myo-inositol-1(or 4)-monophosphatase: J8380_00545, J8380_06290.
Inositol 1-phosphate => myo-Inositol. Inositol 1-phosphate + H2O <=> myo-Inositol + Orthophosphate (R01185, EC 3.1.3.25). Catalysed by myo-inositol-1(or 4)-monophosphatase: J8380_00545, J8380_06290.
Glycerone phosphate => D-Glyceraldehyde 3-phosphate. D-Glyceraldehyde 3-phosphate <=> Glycerone phosphate (R01015, EC 5.3.1.1). Catalysed by triosephosphate isomerase (TIM): J8380_09970.
myo-Inositol 4-phosphate => myo-Inositol. myo-Inositol 4-phosphate + H2O <=> myo-Inositol + Orthophosphate (R01186, EC 3.1.3.25). Catalysed by myo-inositol-1(or 4)-monophosphatase: J8380_00545, J8380_06290.
